Organism: Gordonia spumicola. Proteins placed by automatic annotation (unreviewed entries).

Sub-pathway: phosphatidylethanolamine from CDP-diacylglycerol
Step 2 of 2: phosphatidylserine decarboxylase (EC 4.1.1.65). Genes: psd (nbrc107696_18030, A0A7I9V7S5)
  a 1,2-diacyl-sn-glycero-3-phospho-L-serine + H(+) = a 1,2-diacyl-sn-glycero-3-phosphoethanolamine + CO2 [RHEA:20828]

Pathway: phosphatidylethanolamine biosynthesis (phospholipid metabolism) in Gordonia spumicola.
